One subsystem of EMBL GEMs Thalassomonas actiniarum A5K 106, a genome-scale metabolic model of Thalassomonas actiniarum A5K 106: 6 reactions and 8 genes.
The model file names no subsystems; reactions are grouped by the subsystem or pathway that their identifiers have in BiGG, VMH, KEGG or MetaCyc, so a group may be only a fragment of its pathway.

1. Glutaminase, EC 6.3.5.5
   L-Glutamine + H2O => L-Glutamate + Ammonium  (periplasm)
   Genes: WP_044832748.1

2. Glutamine synthetase, EC 6.3.1.2
   ATP + L-Glutamate + Ammonium => ADP + L-Glutamine + H+ + Phosphate  (cytosol)
   Genes: WP_044836068.1

3. Glutaminase, EC 6.3.5.5
   L-Glutamine + H2O => L-Glutamate + Ammonium  (cytosol)
   Genes: WP_084692479.1 or WP_084692809.1

4. Glutamate dehydrogenase  NAD, EC 1.4.1.4
   L-Glutamate + H2O + NAD+ => 2-Oxoglutarate + H+ + NADH + Ammonium  (cytosol)
   Genes: WP_044831618.1

5. Glutamate dehydrogenase (NADP), EC 1.4.1.4
   L-Glutamate + H2O + NADP+ <=> 2-Oxoglutarate + H+ + NADPH + Ammonium  (cytosol)
   Genes: WP_044832427.1

6. Glutamate synthase (NADPH), EC 1.4.1.13
   2-Oxoglutarate + L-Glutamine + H+ + NADPH => 2 L-Glutamate + NADP+  (cytosol)
   Genes: WP_044833840.1 and WP_044833841.1

Subsystem: Glutamate metabolism